Pathway: Integrated stress response (ISR) signaling pathway - Salvia splendens (scarlet sage)
KEGG pathway sspl04156
Organism: Salvia splendens (scarlet sage) (Eukaryotes > Plants > Eudicots > Mint family)
The steps and any description are KEGG's general ones. This genome's genes are matched to them by orthology.
Class: Cellular Processes > Cell growth and death

[Genes]
- 121744242: eukaryotic translation initiation factor 2 subunit alpha homolog [K03237]
- 121775279: eukaryotic translation initiation factor 2 subunit alpha homolog [K03237]
- 121777506: eukaryotic translation initiation factor 2 subunit alpha homolog [K03237]
- 121790000: eukaryotic translation initiation factor 2 subunit alpha homolog [K03237]
- 121744728: eukaryotic translation initiation factor 2 subunit gamma-like [K03242]
- 121759216: translation initiation factor eIF-2B subunit beta-like [K03754]
- 121809596: translation initiation factor eIF-2B subunit beta-like [K03754]
- 121753998: heat shock 70 kDa protein, mitochondrial-like [K04043]
- 121756227: heat shock 70 kDa protein, mitochondrial [K04043]
- 121759655: heat shock 70 kDa protein, mitochondrial-like [K04043]
- 121805666: heat shock 70 kDa protein, mitochondrial-like [K04043]
- 121808531: heat shock 70 kDa protein, mitochondrial-like [K04043]
- 121741738: ruBisCO large subunit-binding protein subunit alpha-like [K04077; EC 5.6.1.7]
- 121744810: ruBisCO large subunit-binding protein subunit alpha [K04077; EC 5.6.1.7]
- 121745095: ruBisCO large subunit-binding protein subunit alpha-like [K04077; EC 5.6.1.7]
- 121749779: ruBisCO large subunit-binding protein subunit beta, chloroplastic-like isoform X1 [K04077; EC 5.6.1.7]
- 121763003: ruBisCO large subunit-binding protein subunit beta, chloroplastic-like [K04077; EC 5.6.1.7]
- 121763220: chaperonin CPN60-2, mitochondrial-like [K04077; EC 5.6.1.7]
- 121763335: ruBisCO large subunit-binding protein subunit beta, chloroplastic-like [K04077; EC 5.6.1.7]
- 121768820: chaperonin 60 subunit alpha 2, chloroplastic-like [K04077; EC 5.6.1.7]
- 121769017: chaperonin CPN60-like 2, mitochondrial [K04077; EC 5.6.1.7]
- 121770648: chaperonin 60 subunit alpha 2, chloroplastic-like [K04077; EC 5.6.1.7]
- 121772036: chaperonin CPN60-like 2, mitochondrial [K04077; EC 5.6.1.7]
- 121773251: chaperonin 60 subunit alpha 2, chloroplastic-like [K04077; EC 5.6.1.7]
- 121787366: ruBisCO large subunit-binding protein subunit alpha-like [K04077; EC 5.6.1.7]
- 121788044: ruBisCO large subunit-binding protein subunit beta, chloroplastic [K04077; EC 5.6.1.7]
- 121794931: chaperonin 60 subunit beta 4, chloroplastic-like isoform X1 [K04077; EC 5.6.1.7]
- 121797448: chaperonin CPN60-2, mitochondrial [K04077; EC 5.6.1.7]
- 121797997: chaperonin 60 subunit beta 4, chloroplastic-like [K04077; EC 5.6.1.7]
- 121801276: chaperonin CPN60-2, mitochondrial-like [K04077; EC 5.6.1.7]
- 121806187: ruBisCO large subunit-binding protein subunit alpha-like [K04077; EC 5.6.1.7]
- 121811037: ruBisCO large subunit-binding protein subunit alpha-like [K04077; EC 5.6.1.7]
- HSP90.1 (121784782): heat shock protein 83 [K04079]
- 121784941: heat shock cognate protein 80-like [K04079]
- 121787398: heat shock cognate protein 80-like [K04079]
- 121795860: heat shock cognate protein 80-like [K04079]
- 121799534: heat shock protein 90-2 [K04079]
- 121804647: heat shock cognate protein 80-like [K04079]
- 121808320: heat shock cognate protein 80-like [K04079]
- 121741484: serine/threonine-protein phosphatase PP1 isozyme 2-like [K06269; EC 3.1.3.16]
- 121742077: serine/threonine-protein phosphatase PP1 isozyme 2-like [K06269; EC 3.1.3.16]
- 121743173: serine/threonine-protein phosphatase PP1 isozyme 2-like [K06269; EC 3.1.3.16]
- 121745196: serine/threonine-protein phosphatase PP1 isozyme 2-like [K06269; EC 3.1.3.16]
- 121746418: serine/threonine-protein phosphatase PP1 isozyme 2-like [K06269; EC 3.1.3.16]
- 121749124: serine/threonine-protein phosphatase PP1 isozyme 9-like [K06269; EC 3.1.3.16]
- 121752495: serine/threonine-protein phosphatase PP1 isozyme 2-like [K06269; EC 3.1.3.16]
- 121762115: serine/threonine-protein phosphatase PP1 isozyme 3-like [K06269; EC 3.1.3.16]
- 121764936: serine/threonine-protein phosphatase PP1 isozyme 9-like [K06269; EC 3.1.3.16]
- 121765499: serine/threonine-protein phosphatase PP1 [K06269; EC 3.1.3.16]
- 121787815: serine/threonine-protein phosphatase PP1 isozyme 2 [K06269; EC 3.1.3.16]
- 121795255: serine/threonine-protein phosphatase PP1 isozyme 9-like [K06269; EC 3.1.3.16]
- 121795257: serine/threonine-protein phosphatase PP1 isozyme 9-like [K06269; EC 3.1.3.16]
- 121796704: serine/threonine-protein phosphatase PP1 isozyme 9-like [K06269; EC 3.1.3.16]
- 121798814: serine/threonine-protein phosphatase PP1 isozyme 9-like isoform X1 [K06269; EC 3.1.3.16]
- 121798929: serine/threonine-protein phosphatase PP1 isozyme 9 [K06269; EC 3.1.3.16]
- 121804598: serine/threonine-protein phosphatase PP1 isozyme 3-like [K06269; EC 3.1.3.16]
- 121805219: serine/threonine-protein phosphatase PP1-like [K06269; EC 3.1.3.16]
- 121807558: serine/threonine-protein phosphatase PP1-like [K06269; EC 3.1.3.16]
- 121808443: serine/threonine-protein phosphatase PP1 isozyme 3-like [K06269; EC 3.1.3.16]
- 121756213: serine/threonine-protein kinase TOR-like [K07203; EC 2.7.11.1]
- 121758878: serine/threonine-protein kinase TOR-like isoform X1 [K07203; EC 2.7.11.1]
- 121746833: regulatory-associated protein of TOR 1-like [K07204]
- 121792081: regulatory-associated protein of TOR 1-like [K07204]
- 121795642: regulatory-associated protein of TOR 1-like isoform X1 [K07204]
- 121799267: regulatory-associated protein of TOR 1-like isoform X1 [K07204]
- 121750946: target of rapamycin complex subunit LST8-1 [K08266]
- 121742332: autophagy-related protein 8C-like [K08341]
- 121745412: autophagy-related protein 8C-like [K08341]
- 121748275: autophagy-related protein 8i-like [K08341]
- APG8H (121750238): autophagy-related protein 8i [K08341]
- 121770042: autophagy-related protein 8C-like [K08341]
- 121774655: autophagy-related protein 8C-like [K08341]
- 121775251: autophagy-related protein 8C-like [K08341]
- 121776149: autophagy-related protein 8C-like [K08341]
- 121777562: autophagy-related protein 8C-like [K08341]
- 121783390: autophagy-related protein 8C-like [K08341]
- 121787869: autophagy-related protein 8C-like isoform X1 [K08341]
- 121794467: lon protease homolog 1, mitochondrial-like isoform X1 [K08675; EC 3.4.21.53]
- 121798557: lon protease homolog 1, mitochondrial-like isoform X1 [K08675; EC 3.4.21.53]
- 121782432: luminal-binding protein 5-like [K09490; EC 5.6.1.10]
- 121794651: luminal-binding protein 5-like [K09490; EC 5.6.1.10]
- 121798340: luminal-binding protein 4-like [K09490; EC 5.6.1.10]
- 121801997: luminal-binding protein 5 [K09490; EC 5.6.1.10]
- 121809807: luminal-binding protein 5-like [K09490; EC 5.6.1.10]
- 121783169: telomere length regulation protein TEL2 homolog [K11137]
- 121785786: telomere length regulation protein TEL2 homolog isoform X1 [K11137]
- trnI-CAU (59436017): tRNA Met [K14230]
- trnM-CAU (59436065): tRNA Met [K14230]
- trnI-CAU (59436084): tRNA Met [K14230]
- trnfM-CAU (59436144): tRNA Met [K14230]
- GCN2 (121790208): eIF-2-alpha kinase GCN2 isoform X1 [K16196; EC 2.7.11.1]
- 121761041: TELO2-interacting protein 1 homolog isoform X1 [K20403]
- 121802898: metalloendopeptidase OMA1, mitochondrial [K23010; EC 3.4.24.-]
